EMBL GEMs Streptococcus himalayensis HTS2: Valine, leucine, and isoleucine metabolism
Organism: Streptococcus himalayensis HTS2
14 reactions and 10 genes.
The model file names no subsystems; reactions are grouped by the subsystem or pathway that their identifiers have in BiGG, VMH, KEGG or MetaCyc, so a group may be only a fragment of its pathway.

1. Acetolactate synthase, EC 2.2.1.6
   H+ + 2 Pyruvate -> (S)-2-Acetolactate + CO2  (cytosol)
   Genes: WP_068989153.1 and WP_068989156.1

2. Dihydroxy-acid dehydratase (2,3-dihydroxy-3-methylbutanoate), EC 4.2.1.9
   (R)-2,3-Dihydroxy-3-methylbutanoate -> 3-Methyl-2-oxobutanoate + H2O  (cytosol)
   Genes: WP_068990292.1

3. 2-isopropylmalate synthase, EC 2.3.3.13
   3-Methyl-2-oxobutanoate + Acetyl-CoA + H2O -> 3-Carboxy-3-hydroxy-4-methylpentanoate + CoA + H+  (cytosol)
   Genes: WP_068993801.1

4. 2-isopropylmalate hydratase, EC 4.2.1.33
   2-Isopropylmaleate + H2O <-> 3-Carboxy-3-hydroxy-4-methylpentanoate  (cytosol)
   Genes: WP_068993787.1 and WP_068993789.1

5. Valine transaminase, EC 2.6.1.6
   2-Oxoglutarate + L-Valine <-> 3-Methyl-2-oxobutanoate + L-Glutamate  (cytosol)
   Genes: WP_068993881.1

6. Isoleucine transaminase, EC 2.6.1.42
   2-Oxoglutarate + L-Isoleucine <-> (S)-3-Methyl-2-oxopentanoate + L-Glutamate  (cytosol)
   Genes: WP_068993881.1

7. Leucine transaminase, EC 2.6.1.67
   2-Oxoglutarate + L-Leucine <-> 4-Methyl-2-oxopentanoate + L-Glutamate  (cytosol)
   Genes: WP_068993881.1

8. 3-isopropylmalate dehydrogenase, EC 1.1.1.85
   3-Carboxy-2-hydroxy-4-methylpentanoate + NAD+ -> 3-Carboxy-4-methyl-2-oxopentanoate + H+ + NADH  (cytosol)
   Genes: WP_068993799.1

9. 2-Oxo-4-methyl-3-carboxypentanoate decarboxylation, EC 1.1.1.85
   3-Carboxy-4-methyl-2-oxopentanoate + H+ -> 4-Methyl-2-oxopentanoate + CO2  (cytosol)
   Genes: WP_068993799.1 (can also be spontaneous)

10. 3-isopropylmalate dehydratase, EC 4.2.1.33
   3-Carboxy-2-hydroxy-4-methylpentanoate <-> 2-Isopropylmaleate + H2O  (cytosol)
   Genes: WP_068993787.1 and WP_068993789.1

11. L-threonine deaminase, EC 4.3.1.19
   L-Threonine -> 2-Oxobutanoate + Ammonium  (cytosol)
   Genes: WP_068989151.1

12. 2-aceto-2-hydroxybutanoate synthase, EC 2.2.1.6
   2-Oxobutanoate + H+ + Pyruvate -> (S)-2-Aceto-2-hydroxybutanoate + CO2  (cytosol)
   Genes: WP_068989153.1 and WP_068989156.1

13. Ketol-acid reductoisomerase (2-Acetolactate), EC 1.1.1.86
   (S)-2-Aceto-2-hydroxybutanoate + H+ + NADPH <-> (R)-2,3-Dihydroxy-3-methylpentanoate + NADP+  (cytosol)
   Genes: WP_068989152.1

14. Dihydroxy-acid dehydratase (2,3-dihydroxy-3-methylpentanoate), EC 4.2.1.9
   (R)-2,3-Dihydroxy-3-methylpentanoate -> (S)-3-Methyl-2-oxopentanoate + H2O  (cytosol)
   Genes: WP_068990292.1

Genes: WP_068989153.1, WP_068989156.1, WP_068990292.1, WP_068993881.1, WP_068993799.1, WP_068993787.1, WP_068993789.1, WP_068993801.1, WP_068989152.1, WP_068989151.1